Organism: Fulvivirga imtechensis AK7. Proteins placed by automatic annotation (unreviewed entries).

Sub-pathway: sirohydrochlorin from precorrin-2
Step 1 of 1: precorrin-2 dehydrogenase (EC 1.3.1.76). Genes: C900_05464 (L8JJT8)
  precorrin-2 + NAD(+) = sirohydrochlorin + NADH + 2 H(+) [RHEA:15613]

Pathway: siroheme biosynthesis (porphyrin-containing compound metabolism) in Fulvivirga imtechensis AK7.
